S-adenosylmethioninamine biosynthesis in [Bacillus] selenitireducens MLS10

Class: Amine and polyamine biosynthesis. Proteins placed by automatic annotation (unreviewed entries).

Sub-pathway: S-adenosylmethioninamine from S-adenosyl-L-methionine
Step 1 of 1: adenosylmethionine decarboxylase (EC 4.1.1.50). Genes: speD (Bsel_1926, D6XUE4)
  S-adenosyl-L-methionine + H(+) = S-adenosyl 3-(methylsulfanyl)propylamine + CO2 [RHEA:15981]
